Ligand: FGB
Organism: Pan troglodytes

Receptors in cell-cell communication lists:
1. CDH5: listed by ConnectomeDB2025; inferred from the human pair; PMID 19413351
2. ITGA2B: listed by ConnectomeDB2025; inferred from the human pair; PMID 15031111, 23551977
3. ITGAV: listed by ConnectomeDB2025; inferred from the human pair; PMID 15031111
4. ITGB3: listed by ConnectomeDB2025; inferred from the human pair; PMID 15031111, 2018974, 23551977
5. TLR4: listed by ConnectomeDB2025; inferred from the human pair; PMID 24661950